O-Antigen nucleotide sugar biosynthesis - Flavobacterium dauae
KEGG pathway fda00541
Organism: Flavobacterium dauae (Prokaryotes > Bacteria > Bacteroidota > Flavobacterium)
Derived from the reference map by orthology, which does not show that the pathway is active here.
Class: Metabolism > Glycan biosynthesis and metabolism

CMP-KDO biosynthesis, ribulose-5P => CMP-KDO (module M00063, complete in this genome):
1. D-Ribulose 5-phosphate <=> D-Arabinose 5-phosphate. D-Arabinose 5-phosphate <=> D-Ribulose 5-phosphate (R01530, EC 5.3.1.13). Catalysed by arabinose-5-phosphate isomerase: NU10_08755.
2. D-Arabinose 5-phosphate => 3-Deoxy-D-manno-octulosonate 8-phosphate. 3-Deoxy-D-manno-octulosonate 8-phosphate + Orthophosphate <=> Phosphoenolpyruvate + D-Arabinose 5-phosphate + H2O (R03254, EC 2.5.1.55). Catalysed by 2-dehydro-3-deoxyphosphooctonate aldolase (KDO 8-P synthase): kdsA (NU10_07830).
3. 3-Deoxy-D-manno-octulosonate 8-phosphate => 3-Deoxy-D-manno-octulosonate. 3-Deoxy-D-manno-octulosonate 8-phosphate + H2O <=> 3-Deoxy-D-manno-octulosonate + Orthophosphate (R03350, EC 3.1.3.45). Catalysed by 3-deoxy-D-manno-octulosonate 8-phosphate phosphatase (KDO 8-P phosphatase): NU10_05990.
4. 3-Deoxy-D-manno-octulosonate => CMP-3-deoxy-D-manno-octulosonate. CTP + 3-Deoxy-D-manno-octulosonate <=> Diphosphate + CMP-3-deoxy-D-manno-octulosonate (R03351, EC 2.7.7.38). Catalysed by 3-deoxy-manno-octulosonate cytidylyltransferase (CMP-KDO synthetase): kdsB (NU10_05370).

dTDP-L-Rha biosynthesis, Glc-1P => dTDP-L-Rha (module M00793, complete in this genome):
1. D-Glucose 1-phosphate => dTDP-glucose. dTTP + D-Glucose 1-phosphate <=> Diphosphate + dTDP-glucose (R02328, EC 2.7.7.24). Catalysed by glucose-1-phosphate thymidylyltransferase: NU10_00790, rfbA (NU10_07250).
2. dTDP-glucose => dTDP-4-oxo-6-deoxy-D-glucose. dTDP-glucose <=> dTDP-4-oxo-6-deoxy-D-glucose + H2O (R06513, EC 4.2.1.46). Catalysed by dTDP-glucose 4,6-dehydratase: rfbB (NU10_07260), NU10_12360.
3. dTDP-4-oxo-6-deoxy-D-glucose <=> dTDP-4-dehydro-beta-L-rhamnose (R06514, EC 5.1.3.13). Catalysed by dTDP-4-dehydrorhamnose 3,5-epimerase: rfbC (NU10_07270).
4. dTDP-4-dehydro-beta-L-rhamnose => dTDP-L-rhamnose. dTDP-L-rhamnose + NADP+ <=> dTDP-4-dehydro-beta-L-rhamnose + NADPH + H+ (R02777, EC 1.1.1.133). Catalysed by dTDP-4-dehydrorhamnose reductase: rfbD (NU10_07280).

UDP-GalNAcA biosynthesis, UDP-GlcNAc => UDP-GalNAcA (module M01036, partly present):
1. UDP-N-acetyl-alpha-D-glucosamine => UDP-N-acetyl-2-amino-2-deoxy-D-glucuronate. UDP-N-acetyl-alpha-D-glucosamine + 2 NAD+ + H2O <=> UDP-N-acetyl-2-amino-2-deoxy-D-glucuronate + 2 NADH + 2 H+ (R00421, EC 1.1.1.136). Catalysed by UDP-N-acetyl-D-glucosamine/UDP-N-acetyl-D-galactosamine dehydrogenase: NU10_04740.
2. UDP-N-acetyl-2-amino-2-deoxy-D-glucuronate <=> UDP-N-acetyl-D-galactosaminuronic acid. Reaction R08706. No gene is listed for this step.
3. From the substrate of step 1: UDP-N-acetyl-alpha-D-glucosamine => UDP-N-acetyl-D-galactosamine. Reaction R00418. No gene is listed for this step.
4. UDP-N-acetyl-D-galactosamine => UDP-N-acetyl-D-galactosaminuronic acid. UDP-N-acetyl-D-galactosamine + 2 NAD+ + H2O <=> UDP-N-acetyl-D-galactosaminuronic acid + 2 NADH + 2 H+ (R06894, EC 1.1.1.-). Catalysed by UDP-N-acetyl-D-glucosamine/UDP-N-acetyl-D-galactosamine dehydrogenase: NU10_04740.

Further reactions:
- UDP-glucose => UDP-glucuronate. UDP-glucose + H2O + 2 NAD+ <=> UDP-glucuronate + 2 NADH + 2 H+ (R00286, EC 1.1.1.22). Catalysed by UDPglucose 6-dehydrogenase: NU10_04735.
- UDP-2-acetamido-2-deoxy-alpha-D-ribo-hex-3-uluronate => UDP-2-acetamido-3-amino-2,3-dideoxy-alpha-D-glucuronate. UDP-2-acetamido-2-deoxy-alpha-D-ribo-hex-3-uluronate + L-Glutamate <=> UDP-2-acetamido-3-amino-2,3-dideoxy-alpha-D-glucuronate + 2-Oxoglutarate (R10141, EC 2.6.1.98). Catalysed by UDP-2-acetamido-2-deoxy-ribo-hexuluronate aminotransferase: NU10_09415.
- D-Mannose 1-phosphate <=> GDP-mannose. GTP + D-Mannose 1-phosphate <=> Diphosphate + GDP-mannose (R00885, EC 2.7.7.13). Catalysed by mannose-1-phosphate guanylyltransferase: NU10_12135.

Modules complete in this genome:
- CMP-KDO biosynthesis, ribulose-5P => CMP-KDO (M00063)
- dTDP-L-Rha biosynthesis, Glc-1P => dTDP-L-Rha (M00793)
